Enterococcus hirae L6E

Carbohydrate-active enzymes of this genome, by CAZy family (locus or protein name [GenBank protein]).
Taxonomy ID: 1354
Lineage: cellular organisms; Bacteria; Bacillati; Bacillota; Bacilli; Lactobacillales; Enterococcaceae; Enterococcus
Glycoside Hydrolases (GH) in 58 proteins; GlycosylTransferases (GT) in 28 proteins; Polysaccharide Lyases (PL) in 1 proteins; Carbohydrate Esterases (CE) in 1 proteins; Auxiliary Activitys (AA) in 3 proteins; Carbohydrate-Binding Modules (CBM) in 16 proteins

GH1
  L6E_07690 (BglB) [BDX46355.1]
  L6E_15510 [BDX47137.1]
  L6E_14430 [BDX47029.1]
  L6E_06500 [BDX46236.1]
  L6E_26140 [BDX48200.1]
  L6E_26220 (LacG) [BDX48208.1]
  L6E_02400 (BglA) [BDX45826.1]
  L6E_13070 (Bglb2) [BDX46893.1]
  L6E_10830 [BDX46669.1]
  L6E_10970 [BDX46683.1]
  L6E_16700 (BglA) [BDX47256.1]
  L6E_24500 (AscB) [BDX48036.1]
GH2
  L6E_02240 (LacL) [BDX45810.1]
GH3
  L6E_01560 [BDX45742.1]
  L6E_02360 [BDX45822.1]
GH4
  L6E_24490 (LicH) [BDX48035.1]
GH13
  L6E_14960 (DexB) [BDX47082.1]
  L6E_20380 (TreC) [BDX47624.1]
  L6E_03870 (MalA) [BDX45973.1]
GH18
  L6E_23340 [BDX47920.1]
GH18+CBM12
  L6E_22080 [BDX47794.1]
  L6E_08610 [BDX46447.1]
GH20
  L6E_01580 (LnbA) [BDX45744.1]
  L6E_06560 (GcnA) [BDX46242.1]
GH23
  L6E_17050 [BDX47291.1]
  L6E_27180 [BDX48304.1]
  L6E_25040 [BDX48090.1]
  L6E_11150 [BDX46701.1]
  L6E_07340 [BDX46320.1]
GH25
  L6E_08930 [BDX46479.1]
GH25+CBM50+CBM50
  L6E_26070 [BDX48193.1]
  L6E_21770 [BDX47763.1]
GH29
  L6E_01570 [BDX45743.1]
  L6E_06580 [BDX46244.1]
  L6E_12600 [BDX46846.1]
  L6E_06540 [BDX46240.1]
GH32
  L6E_07090 (Scrβ-2) [BDX46295.1]
GH35
  L6E_11430 [BDX46729.1]
GH36
  L6E_02230 (Gala2) [BDX45809.1]
GH38
  L6E_14340 [BDX47020.1]
  L6E_01550 [BDX45741.1]
GH65
  L6E_20080 [BDX47594.1]
GH73
  L6E_29050 [BDX48491.1]
  L6E_06040 [BDX46190.1]
  L6E_20330 [BDX47619.1]
GH73+CBM50
  L6E_04820 (AmiC) [BDX46068.1]
GH73+CBM50+CBM50+CBM50+CBM50+CBM50+CBM50
  L6E_15630 [BDX47149.1]
GH78
  L6E_20780 [BDX47664.1]
  L6E_20820 (Ram2) [BDX47668.1]
GH85+CBM32
  L6E_22880 [BDX47874.1]
GH92
  L6E_14370 [BDX47023.1]
GH123
  L6E_02420 [BDX45828.1]
GH125
  L6E_14350 [BDX47021.1]
GH170
  L6E_10510 [BDX46637.1]
  L6E_04980 [BDX46084.1]
  L6E_10930 [BDX46679.1]
GHnc
  L6E_11980 [BDX46784.1]
GT2
  L6E_14660 [BDX47052.1]
  L6E_08950 [BDX46481.1]
  L6E_00880 [BDX45674.1]
  L6E_09070 [BDX46493.1]
  L6E_14650 [BDX47051.1]
  L6E_19480 [BDX47534.1]
  L6E_08900 [BDX46476.1]
  L6E_01200 (EpsE) [BDX45706.1]
  L6E_14620 [BDX47048.1]
  L6E_11750 [BDX46761.1]
  L6E_09090 [BDX46495.1]
  L6E_08870 [BDX46473.1]
GT2+GT2
  L6E_08970 [BDX46483.1]
GT4
  L6E_24750 [BDX48061.1]
  L6E_08430 [BDX46429.1]
  L6E_19460 [BDX47532.1]
  L6E_08420 [BDX46428.1]
GT8
  L6E_02900 [BDX45876.1]
  L6E_02910 [BDX45877.1]
GT28
  L6E_09400 (MurG) [BDX46526.1]
GT51
  L6E_04740 (PonA) [BDX46060.1]
  L6E_14310 (Pbp2A) [BDX47017.1]
  L6E_24410 (Pbp1B) [BDX48027.1]
GT119
  L6E_07470 [BDX46333.1]
  L6E_05690 (Ftsw2) [BDX46155.1]
  L6E_11700 (FtsW) [BDX46756.1]
  L6E_03150 (Ftsw3) [BDX45901.1]
GTnc
  L6E_09080 [BDX46494.1]
CE9
  L6E_06220 (NagA) [BDX46208.1]
AA10
  L6E_22050 (Yucg_1) [BDX47791.1]
  L6E_22060 (Yucg_2) [BDX47792.1]
  L6E_08600 [BDX46446.1]
CBM5
  L6E_22830 [BDX47869.1]
  L6E_23350 [BDX47921.1]
CBM16
  L6E_01880 [BDX45774.1]
CBM32+PL8
  L6E_08510 [BDX46437.1]
CBM34+GH13
  L6E_03400 (NplT) [BDX45926.1]
CBM50
  L6E_05400 [BDX46126.1]
  L6E_13570 [BDX46943.1]
  L6E_06270 [BDX46213.1]
  L6E_07140 [BDX46300.1]